vernolate biosynthesis I

Organism: Kalanchoe fedtschenkoi
Source: KfedtschenkoiCyc enzyme list, placed on PMN pathways by enzyme name (computationally predicted pathway/genome database)

Steps:
1. a [glycerolipid]-linoleate + 2 ferrocytochrome b5 + dioxygen + 2 H+ => a [glycerolipid]-vernolate + 2 ferricytochrome b5 + H2O (EC 1.14.18; RXN-9703)
   enzyme: linoleate 12-epoxygenase, encoded by Kaladp0042s0327, Kaladp0040s0357, Kaladp0039s0559, Kaladp0067s0090, Kaladp0067s0097, Kaladp0067s0095, Kaladp0067s0096

Genes (7): Kaladp0042s0327, Kaladp0040s0357, Kaladp0039s0559, Kaladp0067s0090, Kaladp0067s0097, Kaladp0067s0095, Kaladp0067s0096

Identifier: PWY-6014
Synonyms: vernolic acid biosynthesis I
Pathway class: Vernolate Biosynthesis
Linked pathways: a [glycerolipid]-linoleate -> linoleate biosynthesis I (plants)
Evidence in the reference record: computational

Summary (from the reference record of this pathway):
Vernolic acid is an unusual fatty acid containing an epoxy bond. It was found in high concentration in seed oils of the Vernonia sp, Crepis palaestina as well as Euphorbia lagascae (from 60 up to 75%). Epoxy fatty acids are widely used as plastisizers. Divergent classes of enzymes have been reported to catalyze the synthesis of vernolic acid from linoleic acid. In developing seeds of Euphorbia lagascae, the epoxidation reaction can be catalyzed by a cytochrome P450 which acts on linoleic acid bound to phosphatidylcholine [PMID 8489257] as well as on free linoleic acids [PMID 8267615]. A peroxygenase was also reported in this plant to epoxidize free linoleic acid to vernolic acid [PMID 8267615]. In contrast, in Crepis palaestina, a fatty acid desaturase-like enzyme is involved [PMID 9572738].
